Organism: Agrilutibacter terrestris. Proteins placed by automatic annotation (unreviewed entries).

Sub-pathway: L-threonine from L-aspartate
Step 1 of 5: aspartate kinase (EC 2.7.2.4); homoserine dehydrogenase (EC 1.1.1.3). Genes: thrA (H8B22_04870, A0A7H0FZS8)
  L-aspartate + ATP = 4-phospho-L-aspartate + ADP [RHEA:23776]
  L-homoserine + NAD(+) = L-aspartate 4-semialdehyde + NADH + H(+) [RHEA:15757]
  L-homoserine + NADP(+) = L-aspartate 4-semialdehyde + NADPH + H(+) [RHEA:15761]
Step 2 of 5: aspartate-semialdehyde dehydrogenase (EC 1.2.1.11). Genes: asd (H8B22_12965, A0A7H0FWF8)
  L-aspartate 4-semialdehyde + phosphate + NADP(+) = 4-phospho-L-aspartate + NADPH + H(+) [RHEA:24284]
Step 3 of 5: homoserine dehydrogenase (EC 1.1.1.3). Genes: H8B22_03005 (A0A7H0FYU5)
  L-homoserine + NAD(+) = L-aspartate 4-semialdehyde + NADH + H(+) [RHEA:15757]
  L-homoserine + NADP(+) = L-aspartate 4-semialdehyde + NADPH + H(+) [RHEA:15761]
Step 4 of 5: homoserine kinase (EC 2.7.1.39). Genes: thrB (H8B22_04875, A0A7H0FZS9)
  L-homoserine + ATP = O-phospho-L-homoserine + ADP + H(+) [RHEA:13985]

Not placed at a step:
Other members. Genes: H8B22_02555 (A0A7H0FYL0)

Pathway: L-threonine biosynthesis (amino-acid biosynthesis) in Agrilutibacter terrestris.
